A KEGG organism pathway
Organism: Pectobacterium actinidiae (Prokaryotes > Bacteria > Enterobacteria > Pectobacterium)
Projected from a reference pathway through KEGG orthologs, so not all of it need apply to this organism.

[Reactions]
- D-Ornithine <=> 5-Amino-2-oxopentanoic acid. D-Ornithine + 2-Oxo acid <=> 5-Amino-2-oxopentanoic acid + D-Amino acid (R02459, EC 2.6.1.21). Catalysed by D-alanine transaminase: M9782_16970.
- D-Arginine <=> 5-Guanidino-2-oxopentanoate. D-Arginine + 2-Oxo acid <=> 5-Guanidino-2-oxopentanoate + D-Amino acid (R02924, EC 2.6.1.21). Catalysed by D-alanine transaminase: M9782_16970.
- L-Arginine <=> D-Arginine (R00567, EC 5.1.1.10). Catalysed by amino-acid racemase: M9782_08420.
- L-Alanine <=> D-Alanine (R00401, EC 5.1.1.1). Catalysed by alanine racemase: alr (M9782_19820).
- D-Alanine <=> Pyruvate. D-Alanine + 2-Oxoglutarate <=> Pyruvate + D-Glutamate (R01148, EC 2.6.1.21). Catalysed by D-alanine transaminase: M9782_16970.
- D-Alanine => D-Alanyl-D-alanine. ATP + 2 D-Alanine <=> ADP + Orthophosphate + D-Alanyl-D-alanine (R01150, EC 6.3.2.4). Catalysed by D-alanine-D-alanine ligase: M9782_20305.
- D-Alanine <=> Pyruvate. D-Amino acid + Pyruvate <=> 2-Oxo acid + D-Alanine (R01344, EC 2.6.1.21). Catalysed by D-alanine transaminase: M9782_16970.
- D-Alanine => O-D-Alanyl-poly(ribitol phosphate). ATP + D-Alanine + Poly(ribitol phosphate) <=> AMP + Diphosphate + O-D-Alanyl-poly(ribitol phosphate) (R02718, EC 6.1.1.13). Catalysed by D-alanine--poly(phosphoribitol) ligase subunit 1: M9782_17000; D-alanine--poly(phosphoribitol) ligase subunit 2: M9782_16995.
- L-Aspartate <=> D-Aspartate (R00491, EC 5.1.1.13). Catalysed by aspartate racemase: M9782_09415, M9782_09550, M9782_14500.
- L-Glutamine <=> D-Glutamine (R00579, EC 5.1.1.10). Catalysed by amino-acid racemase: M9782_08420.
- D-Glutamate => UDP-N-acetylmuramoyl-L-alanyl-D-glutamate. ATP + UDP-N-acetylmuramoyl-L-alanine + D-Glutamate <=> ADP + Orthophosphate + UDP-N-acetylmuramoyl-L-alanyl-D-glutamate (R02783, EC 6.3.2.9). Catalysed by UDP-N-acetylmuramoylalanine--D-glutamate ligase: murD (M9782_20325).
- N-Acetyl-D-glutamate <=> N-Acetyl-L-glutamate (R13097, EC 5.1.1.25). Catalysed by L-Ala-D/L-Glu epimerase / N-acetyl-D-glutamate racemase: ycjG (M9782_02915), ycjG (M9782_16965).
- L-Glutamate <=> D-Glutamate (R00260, EC 5.1.1.3). Catalysed by glutamate racemase: murI (M9782_00935).
- L-Serine <=> D-Serine (R00589, EC 5.1.1.10). Catalysed by amino-acid racemase: M9782_08420.
- L-Ornithine <=> D-Ornithine (R00672, EC 5.1.1.10). Catalysed by amino-acid racemase: M9782_08420.
- D-Phenylalanine => Phenylpyruvate. D-Phenylalanine + H2O + Quinone <=> Phenylpyruvate + Ammonia + Hydroquinone (R01374, EC 1.4.5.1). Catalysed by D-amino-acid dehydrogenase: M9782_12340.
- D-Phenylalanine <=> Phenylpyruvate. D-Phenylalanine + 2-Oxoglutarate <=> Phenylpyruvate + D-Glutamate (R01582, EC 2.6.1.21). Catalysed by D-alanine transaminase: M9782_16970.
- L-Cysteine <=> D-Cysteine (R00903, EC 5.1.1.10). Catalysed by amino-acid racemase: M9782_08420.
- LL-2,6-Diaminoheptanedioate <=> meso-2,6-Diaminoheptanedioate (R02735, EC 5.1.1.7). Catalysed by diaminopimelate epimerase: dapF (M9782_00580).
- meso-2,6-Diaminoheptanedioate => L-Lysine. meso-2,6-Diaminoheptanedioate <=> L-Lysine + CO2 (R00451, EC 4.1.1.20). Catalysed by diaminopimelate decarboxylase: M9782_00075, lysA (M9782_19735).
- L-Lysine <=> D-Lysine (R00460, EC 5.1.1.10). Catalysed by amino-acid racemase: M9782_08420.
- D-Lysine => 6-Amino-2-oxohexanoate. D-Lysine + 2-Oxo acid <=> 6-Amino-2-oxohexanoate + D-Amino acid (R02851, EC 2.6.1.21). Catalysed by D-alanine transaminase: M9782_16970.

This pathway is D-Amino acid metabolism - Pectobacterium actinidiae.
KEGG pathway pacb00470
Class: Metabolism > Metabolism of other amino acids
